# RNA degradation - Gymnodraco acuticeps
KEGG pathway gacu03018
Organism: Gymnodraco acuticeps (Eukaryotes > Animals > Fishes > other Teleostei)
Genes are placed on KEGG's reference pathway by orthology. The organism may not use every step.
Class: Genetic Information Processing > Folding, sorting and degradation

Interactions and regulation (reference wiring, genes placed by orthology)
- pabpc1b group (pabpc1b, pabpc4, 117540758 [PABPC], 117551544 [PABPC]) binds btg3 group (btg3, btg4, tob1b, btg1, 117534931 [TOB], si:dkey-79d12.5, 117554465 [TOB]).
- pabpc1b group activates pan3 by binding.
- pabpc1b group activates cnot7/cnot8.

Genes
- 117542028: ATP-dependent 6-phosphofructokinase, muscle type-like [K00850; EC 2.7.1.11]
- pfkpa (117550225): ATP-dependent 6-phosphofructokinase, platelet type isoform X1 [K00850; EC 2.7.1.11]
- pfkmb (117551163): LOW QUALITY PROTEIN: phosphofructokinase, muscle b [K00850; EC 2.7.1.11]
- pfkla (117556798): ATP-dependent 6-phosphofructokinase, liver type [K00850; EC 2.7.1.11]
- 117560941: polyribonucleotide nucleotidyltransferase [K00962; EC 2.7.7.8]
- parn (117533842): poly(A)-specific ribonuclease [K01148; EC 3.1.13.4]
- eno1a (117541917): enolase 1a, (alpha) isoform X1 [K01689; EC 4.2.1.11]
- 117545362: gamma-enolase-like [K01689; EC 4.2.1.11]
- eno2 (117545373): gamma-enolase [K01689; EC 4.2.1.11]
- eno1b (117548151): enolase 1b, (alpha) [K01689; EC 4.2.1.11]
- 117551816: gamma-enolase-like [K01689; EC 4.2.1.11]
- 117541473: non-canonical poly(A) RNA polymerase PAPD5/7 [K03514; EC 2.7.7.19]
- tent4b (117549172): non-canonical poly(A) RNA polymerase PAPD5/7 [K03514; EC 2.7.7.19]
- tent4a (117563009): non-canonical poly(A) RNA polymerase PAPD5/7 [K03514; EC 2.7.7.19]
- exosc9 (117560237): exosome complex component RRP45 [K03678]
- exosc2 (117538457): exosome complex component RRP4 [K03679]
- hspa9 (117550423): stress-70 protein, mitochondrial [K04043]
- exosc1 (117561634): exosome complex component CSL4 [K07573]
- cnot4b (117547154): LOW QUALITY PROTEIN: CCR4-NOT transcription complex subunit 4 [K10643; EC 2.3.2.27]
- cnot4a (117547880): LOW QUALITY PROTEIN: CCR4-NOT transcription complex subunit 4 [K10643; EC 2.3.2.27]
- exosc4 (117558442): exosome complex component RRP41 [K11600]
- pan3 (117554984): PAB-dependent poly(A)-specific ribonuclease subunit 3 [K12572]
- cnot3a (117533465): CCR4-NOT transcription complex subunit 3 [K12580]
- cnot3b (117535287): CCR4-NOT transcription complex subunit 3 [K12580]
- cnot7 (117550710): CCR4-NOT transcription complex subunit 7/8 [K12581]
- cnot8 (117562772): CCR4-NOT transcription complex subunit 7/8 [K12581]
- dcps (117561236): m7GpppX diphosphatase [K12584; EC 3.6.1.59]
- dis3 (117560833): exosome complex exonuclease DIS3/RRP44 [K12585; EC 3.1.13.-]
- exosc8 (117535141): exosome complex component RRP43 [K12586]
- exosc6 (117559418): exosome complex component MTR3 [K12587]
- exosc7 (117542626): exosome complex component RRP42 [K12589]
- exosc5 (117555632): exosome complex component RRP46 [K12590]
- exosc10 (117541820): exosome complex exonuclease RRP6 [K12591; EC 3.1.13.-]
- c1d (117542358): exosome complex protein LRP1 [K12592]
- zcchc7 (117543394): protein AIR1/2 [K12597]
- 117555790: protein AIR1/2 [K12597]
- mtrex (117556485): exosome RNA helicase MTR4 [K12598; EC 5.6.2.6]
- skic2 (117542554): antiviral helicase SKI2 [K12599; EC 5.6.2.6]
- skic3 (117561085): superkiller protein 3 [K12600]
- skic8 (117559348): WD repeat-containing protein 61 [K12602]
- cnot6l (117546442): CCR4-NOT transcription complex subunit 6 [K12603; EC 3.1.13.4]
- 117555978: CCR4-NOT transcription complex subunit 6 [K12603; EC 3.1.13.4]
- cnot1 (117539639): CCR4-NOT transcription complex subunit 1 [K12604]
- cnot2 (117545891): CCR4-NOT transcription complex subunit 2 [K12605]
- cnot9 (117549527): CCR4-NOT transcription complex subunit 9 [K12606]
- cnot10 (117554223): CCR4-NOT transcription complex subunit 10 [K12607]
- dcp1a (117541969): mRNA-decapping enzyme 1A [K12610; EC 3.-.-.-]
- dcp1b (117536111): mRNA-decapping enzyme 1B [K12611; EC 3.-.-.-]
- dcp2 (117559088): mRNA-decapping enzyme subunit 2 [K12613; EC 3.6.1.62]
- 117559312: probable ATP-dependent RNA helicase ddx6 [K12614; EC 5.6.2.7]
- edc3 (117539001): enhancer of mRNA-decapping protein 3 [K12615]
- edc4 (117539654): enhancer of mRNA-decapping protein 4 [K12616]
- patl1 (117551603): DNA topoisomerase 2-associated protein PAT1 [K12617]
- xrn1 (117534846): 5'-3' exoribonuclease 1 [K12618; EC 3.1.13.-]
- xrn2 (117537815): 5'-3' exoribonuclease 2 [K12619; EC 3.1.13.-]
- lsm1 (117543857): U6 snRNA-associated Sm-like protein LSm1 [K12620]
- lsm2 (117559046): smx5 [K12621]
- lsm3 (117554545): U6 snRNA-associated Sm-like protein LSm3 [K12622]
- lsm4 (117537143): U6 snRNA-associated Sm-like protein LSm4 [K12623]
- lsm5 (117537756): U6 snRNA-associated Sm-like protein LSm5 [K12624]
- lsm6 (117556091): U6 snRNA-associated Sm-like protein LSm6 [K12625]
- lsm7 (117547207): U6 snRNA-associated Sm-like protein LSm7 [K12626]
- lsm8 (117558982): LSM8 homolog, U6 small nuclear RNA associated [K12627]
- pabpc1b (117536147): polyadenylate-binding protein 1b [K13126]
- 117540758: embryonic polyadenylate-binding protein-like isoform X1 [K13126]
- pabpc4 (117550098): polyadenylate-binding protein 4 isoform X1 [K13126]
- 117551544: polyadenylate-binding protein 1A [K13126]
- dhx36 (117554812): ATP-dependent RNA helicase DHX36 [K14442; EC 5.6.2.6]
- 117534931: protein Tob/BTG [K14443]
- btg3 (117538503): protein Tob/BTG [K14443]
- btg4 (117548965): protein Tob/BTG [K14443]
- tob1b (117553577): protein Tob/BTG [K14443]
- si:dkey-79d12.5 (117553843): protein Tob/BTG [K14443]
- 117554465: protein Tob/BTG [K14443]
- btg1 (117559126): protein Tob/BTG [K14443]
- zgc:103759 (117532873): U8 snoRNA-decapping enzyme [K16855; EC 3.6.1.62, 3.6.1.64]
- dis3l (117557821): DIS3-like exonuclease 1 [K18681; EC 3.1.13.-]
